A KEGG organism pathway
Organism: Thermococcus litoralis (Prokaryotes > Archaea > Methanobacteriota > Thermococcus)
The steps and any description are KEGG's general ones. This genome's genes are matched to them by orthology.

## Genes
OCC_09903: hypothetical protein [K02316; EC 2.7.7.101]
OCC_09858: ribonuclease HII [K03470; EC 3.1.26.4]
OCC_00932: endonuclease [K02319; EC 2.7.7.7]
OCC_04208: DNA polymerase II small subunit [K02323; EC 2.7.7.7]
OCC_04213: DNA polymerase II [K02322; EC 2.7.7.7]
OCC_03137: hypothetical protein [K10726; EC 5.6.2.3]
OCC_12916: DNA primase [K02683; EC 2.7.7.102]
OCC_12911: DNA primase [K18882]
OCC_04365: DNA polymerase [K04802]
OCC_06866: Pab RFC-2 intein [K04801]
OCC_06871: replication protein C [K04800]
OCC_05214: endonuclease [K04799; EC 3.1.-.-]
OCC_10130: DNA ligase [K10747; EC 6.5.1.1, 6.5.1.6, 6.5.1.7]

The pathway described above: DNA replication - Thermococcus litoralis
KEGG pathway tlt03030
Class: Genetic Information Processing > Replication and repair

A complex network of interacting proteins and enzymes is required for DNA replication. Generally, DNA replication follows a multistep enzymatic pathway. At the DNA replication fork, a DNA helicase (DnaB or MCM complex) precedes the DNA synthetic machinery and unwinds the duplex parental DNA in cooperation with the SSB or RPA. On the leading strand, replication occurs continuously in a 5 to 3 direction, whereas on the lagging strand, DNA replication occurs discontinuously by synthesis and joining of short Okazaki fragments. In prokaryotes, the leading strand replication apparatus consists of a DNA polymerase (pol III core), a sliding clamp (beta), and a clamp loader (gamma delta complex). The DNA primase (DnaG) is needed to form RNA primers. Normally, during replication of the lagging-strand DNA template, an RNA primer is removed either by an RNase H or by the 5 to 3 exonuclease activity of DNA pol I, and the DNA ligase joins the Okazaki fragments. In eukaryotes, three DNA polymerases (alpha, delta, and epsilon) have been identified. DNA primase forms a permanent complex with DNA polymerase alpha. PCNA and RFC function as a clamp and a clamp loader. FEN 1 and RNase H1 remove the RNA from the Okazaki fragments and DNA ligase I joins the DNA.
